Organism: Homo sapiens
Evidence: text mining, prediction, high-throughput screens or automatic expansion of pathway diagrams; not curated as such by hand

Text-mined or predicted regulation:
- STAT1 (Signal transducer and activator of transcription 1-alpha/beta) regulates transcription of [this gene product] [PAZAR, DoRothEA confidence D; PMID 17558387]
- Transcription factors without a cited paper, each regulates transcription of [this gene product]: CEBPA, E2F4, ESR1, ETS1, GATA2, GATA3, HNF4A, MITF, PRDM14, RUNX1, TFAP2C, VDR [PAZAR, DoRothEA confidence D]; CTCF [JASPAR, PAZAR, DoRothEA confidence C]; FOXA1 [HOCOMOCO, JASPAR, PAZAR, DoRothEA confidence C]

Target: RNLS
Identifier: Q5VYX0
Protein name: Renalase